Regulon: LOC104087647 targets
Species: Nicotiana tomentosiformis
Database: PlantRegMap

Genes with the motif in their promoter (1242):
LOC104103982, LOC104102959, LOC104114013, LOC104090458, LOC104112058, LOC104119045, LOC104099364, LOC104087231, LOC104092153, LOC104109257, LOC104112759, LOC104108859, LOC104117182, LOC104090106, LOC104102196, LOC104095653, LOC104120964, LOC104086414, LOC104118787, LOC104112675, LOC104084685, LOC104118460, LOC104110758, LOC104121354, LOC104111807,
LOC104091147, LOC104107904, LOC104120422, LOC104093996, LOC104086125, LOC104108089, LOC104094029, LOC104118094, LOC104111127, LOC104116684, LOC104108379, LOC104116744, LOC104096001, LOC104115617, LOC104100041, LOC104119210, LOC104106271, LOC104085697, LOC104100730, LOC104091927, LOC104100196, LOC104113254, LOC104111528, LOC104108573, LOC104089546,
LOC104085503, LOC104085136, LOC104111545, LOC104102674, LOC104112606, LOC104112126, LOC104095695, LOC104109947, LOC104110646, LOC104104035, LOC104113690, LOC104101896, LOC104109417, LOC104105654, LOC104109418, LOC104121034, LOC104095413, LOC104089256, LOC104106805, LOC104109366, LOC104114928, LOC104109219, LOC104119690, LOC104086738, LOC104114755,
LOC104088391, LOC104096505, LOC104107906, LOC104103365, LOC104100507, LOC104093745, LOC104118423, LOC104090514, LOC104112734, LOC104084762, LOC104104302, LOC104087451, LOC104100407, LOC104096585, LOC104086588, LOC104115650, LOC104115563, LOC104089510, LOC104109469, LOC104090931, LOC104096304, LOC104119730, LOC104116929, LOC104106519, LOC104102123,
LOC104121132, LOC104103182, LOC104113775, LOC104089969, LOC104087784, LOC104110618, LOC104116619, LOC104110790, LOC104108817, LOC104108314, LOC104100120, LOC104095458, LOC104101906, LOC104118813, LOC104110370, LOC104094246, LOC104113651, LOC104099383, LOC104120777, LOC104121161, LOC104093244, LOC104095685, LOC104109066, LOC104091850, TRNAL-UAG,
LOC104117585, LOC104103474, LOC104111791, LOC104109630, LOC104103066, LOC104098692, LOC104106727, LOC104095807, LOC104100491, LOC104117597, LOC104119213, LOC104089220, LOC104087218, LOC104094525, LOC104107854, LOC104093009, LOC104120024, LOC104120020, LOC104118281, LOC104085071, LOC104108637, TRNAW-CCA, LOC104091658, LOC104117298, LOC104090889,
LOC104095273, LOC104102810, LOC104084819, LOC104092623, LOC104118726, LOC104096650, LOC104087364, LOC104117785, LOC104091222, LOC104092758, LOC104088683, LOC104111933, LOC104106687, LOC104092896, LOC104110342, LOC104101106, LOC104116398, LOC104121065, LOC104118838, LOC104084954, LOC104094617, LOC104103049, LOC104111623, LOC104102062, LOC104114605,
LOC104114255, LOC104106083, LOC104110627, LOC104100856, LOC104112695, LOC104101009, LOC104089611, LOC104092722, LOC104117755, LOC104088887, LOC104089135, LOC104092939, LOC104116680, LOC104102607, LOC104091872, LOC104101048, LOC104109680, LOC104120106, LOC104108656, LOC104094527, LOC104103751, LOC104108791, LOC104107455, LOC104085553, LOC104108310,
LOC104106413, LOC104090237, LOC104106456, LOC104111886, LOC104087292, LOC104121149, LOC104088764, LOC104087557, LOC104103330, LOC104095559, LOC104106621, LOC104090327, LOC104107326, LOC104090651, LOC104094318, LOC104091500, LOC104118315, LOC104094221, LOC104101799, LOC104094031, LOC104091956, LOC104098234, LOC104096579, LOC104108064, LOC104087981,
LOC104092453, LOC104099900, LOC104109583, LOC104116122, LOC104091979, LOC104110958, LOC104090769, LOC104092557, LOC104113758, LOC104099751, LOC104104399, LOC104115566, LOC104097228, LOC104091076, LOC104086506, LOC104105588, LOC104104116, LOC104092224, LOC104096348, LOC104115728, LOC104119997, LOC104111001, LOC104093130, LOC104098735, LOC104086202,
LOC104088117, LOC104099040, LOC104110270, LOC104087533, LOC104109326, LOC104107141, LOC104116056, LOC104108646, LOC104093200, LOC104102473, LOC104109122, LOC104091449, LOC104089914, LOC104097432, LOC104117991, LOC104121314, LOC104095665, LOC104088329, LOC104119451, LOC104107661, LOC104085363, LOC104116768, LOC104099134, LOC104113192, LOC104097368,
LOC104086935, LOC104112340, LOC104102236, LOC104115934, LOC104107181, LOC104116722, LOC104110949, LOC104107629, LOC104094928, LOC104103133, LOC104093908, LOC104105591, LOC104091981, LOC104110656, LOC104100906, LOC104119983, LOC104094950, LOC104095848, LOC104098640, LOC104084572, LOC104110231, LOC104091309, LOC104098097, LOC104113883, LOC104098423,
LOC104091823, LOC104115804, LOC104111271, LOC104111370, LOC104099193, LOC104097595, LOC104102565, LOC104086058, LOC104097237, LOC104086126, LOC104113476, LOC104096446, LOC104117967, LOC104099784, LOC104100071, LOC104104825, LOC104107061, LOC104104514, LOC104111937, LOC104099046, LOC104121629, LOC104114836, LOC104106960, LOC104102957, LOC104118835,
LOC104115685, LOC104117891, LOC104099149, LOC104091404, LOC104117155, LOC104105280, LOC104089055, LOC104099922, LOC104102350, LOC104100296, LOC104111058, LOC104088650, LOC104101353, LOC104110560, LOC104106539, LOC104088833, LOC104104422, LOC104095670, LOC104106089, LOC104118864, LOC104093815, LOC104095509, LOC104104747, LOC104096028, LOC104104495,
LOC104085681, LOC104085162, LOC104090238, LOC104096537, LOC104105708, LOC104087522, LOC104094392, LOC104090805, LOC104113801, LOC104108335, LOC104119928, LOC104085121, LOC104114060, LOC104115661, LOC104099001, LOC104107292, LOC104118284, LOC104084890, LOC104089622, LOC104084917, LOC104109602, LOC104113619, LOC104094035, LOC104116697, LOC104104135,
LOC104105016, LOC104088508, LOC104118881, LOC104095350, LOC104121310, LOC104121603, LOC104088212, LOC104102264, LOC104111922, LOC104119834, LOC104100588, LOC104115856, LOC104109983, LOC104095349, LOC104110286, LOC104115156, LOC104111068, LOC104109072, LOC104090431, LOC104107352, LOC104114302, LOC104102338, LOC104093625, LOC104106569, LOC104106346,
LOC104115434, LOC104100925, LOC104097495, LOC104098056, LOC104113996, LOC104114131, LOC104119660, LOC104094117, LOC104103955, LOC104119097, LOC104093378, LOC104109178, LOC104115069, LOC104092695, LOC104103447, LOC104119843, LOC104084829, LOC104115003, LOC104099750, LOC104088889, LOC104092111, LOC104115965, LOC104097248, LOC104087485, LOC104086778,
LOC104113661, LOC104109922, LOC104088896, LOC104120164, LOC104094426, LOC104104540, LOC104121032, LOC104115635, LOC104086573, LOC104108053, LOC104114680, LOC104094075, LOC104117680, LOC104105120, LOC104097010, LOC104097915, LOC104089621, LOC104118666, LOC104091279, LOC104119403, LOC104103368, LOC104117893, LOC104120378, LOC104119035, LOC104097433,
LOC104085882, LOC104095941, LOC104091357, LOC104113404, LOC104119433, LOC104113225, LOC104114455, LOC104092382, LOC104115495, LOC104085145, LOC104104364, LOC104097927, LOC104118938, LOC104115882, LOC104117409, LOC104087365, LOC104113632, LOC104097876, LOC104097874, LOC104109635, LOC104106833, LOC104121381, LOC104093700, LOC104116129, LOC104110957,
LOC104085518, LOC104091511, LOC104096598, LOC104117031, LOC104085100, LOC104091636, LOC104106311, LOC104091551, LOC104113468, LOC104087311, LOC104110791, LOC104090799, LOC104109281, LOC104106033, LOC104106981, LOC104095620, LOC104104262, LOC104092541, LOC104100108, LOC104119077, LOC104121255, LOC104099210, LOC104115523, LOC104106117, LOC104101436,
LOC104088953, LOC104092601, LOC104096315, LOC104121316, LOC104115071, LOC104116067, LOC104090703, LOC104099197, LOC104105559, LOC104102277, LOC104114614, LOC104103199, LOC104105290, LOC104097858, LOC104118818, LOC104093135, LOC104109336, LOC104111627, LOC104110308, LOC104107454, LOC104093081, LOC104097384, LOC104108870, LOC104120075, LOC104119055,
LOC104099875, LOC104116435, LOC104112968, LOC104111011, LOC104088253, LOC104109413, LOC104088123, LOC104103962, LOC104104709, LOC104107989, LOC104087855, LOC104111654, LOC104099667, LOC104114448, LOC104104799, LOC104085824, LOC104120462, LOC104105402, LOC104105938, LOC104096546, LOC104115623, LOC104087045, LOC104119022, LOC104099148, LOC104088638,
LOC104120134, LOC104088238, LOC104104206, LOC104117964, LOC104109958, LOC104110390, LOC104104986, LOC104110702, LOC104105837, LOC104118427, LOC104115829, LOC104105366, LOC104120929, LOC104102568, LOC104087179, LOC104111492, LOC104119611, LOC104108464, LOC104110332, LOC104106669, LOC104105940, LOC104106880, LOC104089760, LOC104102431, LOC104092563,
LOC104109645, LOC104107635, LOC104088897, LOC104100442, LOC104085907, LOC104112201, LOC104117318, LOC104115324, LOC104107615, LOC104101122, LOC104117350, LOC104095769, LOC104110122, LOC104118706, LOC104102275, LOC104103129, LOC104093385, LOC104084469, LOC104118490, LOC104106343, LOC104104305, LOC104100265, LOC104103655, LOC104084444, LOC104109364,
LOC104110861, LOC104110148, LOC104120498, LOC104090124, LOC104112659, LOC104104904, LOC104109547, LOC104090059, LOC104118192, LOC104104012, LOC104112947, LOC104097196, LOC104113433, LOC104089053, LOC104090461, LOC104096591, LOC104098251, LOC104107917, LOC104094977, LOC104112751, LOC104103454, LOC104114017, LOC104102027, LOC104088402, LOC104113206,
LOC104098962, LOC104088152, LOC104117961, LOC104119800, LOC104120335, LOC104098771, LOC104109530, LOC104117954, LOC104085380, LOC104108666, LOC104112091, LOC104111117, LOC104095593, LOC104108771, TRNAG-GCC, LOC104100926, LOC104098416, LOC104104557, LOC104115107, LOC104117427, LOC104086412, LOC104118962, LOC104117194, LOC104091157, LOC104114686,
LOC104087766, LOC104100575, LOC104109301, LOC104098022, LOC104090751, LOC104098431, LOC104113750, LOC104113484, LOC104100438, LOC104111805, LOC104094138, LOC104108729, LOC104104817, LOC104108067, LOC104111314, LOC104088205, LOC104118915, LOC104113142, LOC104090324, LOC104095836, LOC104121014, LOC104105499, LOC104107974, LOC104098280, LOC104095264,
LOC104090919, LOC104108555, LOC104112925, LOC104094922, LOC104097291, LOC104120741, LOC104118610, LOC104107558, LOC104106243, LOC104108403, LOC104094052, LOC104101094, LOC104096406, LOC104120713, LOC104110647, LOC104114054, LOC104116687, LOC104086186, LOC104121267, LOC104085027, LOC104088871, LOC104086876, LOC104120544, LOC104101312, LOC104106264,
LOC104093615, LOC104101182, LOC104087467, LOC104097922, LOC104105468, LOC104094942, LOC104102569, LOC104118573, LOC104085527, LOC104112477, LOC104104959, LOC104104326, LOC104098098, LOC104098181, LOC104085860, LOC104086518, LOC104117508, LOC104098635, LOC104100002, LOC104114648, LOC104095970, LOC104091574, LOC104086095, LOC104103726, LOC104119976,
LOC104100047, LOC104106364, LOC104110301, LOC104115802, LOC104096527, LOC104117174, LOC104089429, LOC104099744, LOC104120006, LOC104094632, LOC104110454, LOC104120687, LOC104090863, LOC104113537, LOC104099328, LOC104085442, LOC104104138, LOC104094334, LOC104114018, LOC104117950, LOC104092132, LOC104100931, LOC104110991, LOC104111388, LOC104116042,
LOC104106733, LOC104109559, LOC104101943, LOC104087193, LOC104120704, LOC104088024, LOC104117949, psbC, LOC104101652, LOC104106425, LOC104106032, LOC104091627, LOC104121345, LOC104093626, LOC104103467, LOC104116721, LOC104104018, LOC104101984, LOC104108793, LOC104099147, LOC104090858, LOC104105548, LOC104107973, LOC104092752, LOC104087911,
LOC104088332, LOC104119164, LOC104113196, LOC104084593, LOC104090404, LOC104109150, LOC104120797, LOC104095808, LOC104116643, LOC104088722, LOC104120992, LOC104086583, LOC104087661, LOC104096961, LOC104089853, LOC104117279, LOC104111613, LOC104098614, LOC104111792, LOC104113845, LOC104119883, LOC104104296, LOC104110075, LOC104098606, LOC104101068,
LOC104099873, LOC104108377, LOC104104405, LOC104092103, LOC104101773, LOC104091114, LOC104111076, LOC104106342, LOC104115828, LOC104108725, LOC104090394, LOC104097713, LOC104087912, LOC104088278, LOC104119882, LOC104111307, LOC104111934, LOC104119479, LOC104097232, LOC104121349, LOC104087507, LOC104086178, LOC104111311, LOC104094214, LOC104110797,
LOC104110877, LOC104111877, LOC104103340, LOC104093429, LOC104096456, LOC104115599, LOC104106735, LOC104112461, LOC104088014, LOC104086080, LOC104088403, LOC104106545, LOC104111539, LOC104086446, LOC104115256, LOC104109753, LOC104118758, LOC104096497, LOC104098632, LOC104096903, LOC104090599, LOC104095261, LOC104091319, LOC104094787, LOC104112685,
LOC104109660, LOC104115207, LOC104119517, LOC104098182, LOC104114215, LOC104096948, LOC104110233, LOC104102223, LOC104105174, LOC104100584, LOC104094477, LOC104115337, LOC104086870, LOC104117842, LOC104090012, LOC104114979, LOC104107853, LOC104108686, LOC104120518, LOC104088119, LOC104091283, LOC104118777, LOC104118912, LOC104107783, LOC104097596,
LOC104114531, LOC104100754, LOC104090856, LOC104096259, LOC104093115, LOC104087779, LOC104094070, LOC104113256, LOC104106442, LOC104102658, LOC104113724, LOC104088147, LOC104115303, LOC104088555, LOC104096303, LOC104103041, LOC104115832, LOC104102179, LOC104085515, LOC104103323, LOC104104722, LOC104119597, LOC104121388, LOC104085755, LOC104098154,
LOC104109539, LOC104089056, LOC104112833, LOC104101174, LOC104098654, LOC104088917, LOC104101830, LOC104119926, LOC104087606, LOC104102143, LOC104101456, LOC104106559, LOC104104880, LOC104093085, LOC104092626, LOC104093992, LOC104090554, LOC104110733, LOC104111882, LOC104093217, LOC104119437, LOC104090005, LOC104088331, LOC104117745, LOC104096902,
LOC104102702, LOC104090078, LOC104086906, LOC104102250, LOC104098273, LOC104103721, LOC104107691, LOC104099802, LOC104103746, LOC104102731, LOC104112666, LOC104113326, LOC104091894, LOC104112880, LOC104090450, LOC104108632, TRNAQ-CUG, LOC104086718, LOC104105566, LOC104100484, LOC104105133, LOC104085696, LOC104105542, LOC104110768, LOC104113295,
LOC104120943, LOC104120562, LOC104107697, LOC104109280, LOC104120211, LOC104094269, LOC104103074, LOC104102800, LOC104109106, LOC104116378, LOC104087767, LOC104119692, LOC104113079, LOC104117465, LOC104108548, LOC104095211, LOC104087854, LOC104086364, LOC104090771, LOC104106596, LOC104118876, LOC104103383, LOC104095245, LOC104110396, LOC104090665,
LOC104119949, LOC104109916, LOC104111496, LOC104088065, LOC104107005, LOC104092389, LOC104095518, LOC104088336, LOC104093702, LOC104093985, LOC104113026, LOC104096297, LOC104114683, LOC104095341, LOC104089203, LOC104104867, LOC104102505, LOC104096481, LOC104113784, LOC104103753, LOC104120996, LOC104089342, LOC104089965, LOC104101610, LOC104098031,
LOC104102232, LOC104088358, LOC104097399, LOC104089891, LOC104090909, LOC104103298, LOC104098538, LOC104109631, LOC104096543, LOC104107773, LOC104091711, LOC104087337, LOC104097369, LOC104101270, LOC104110788, LOC104086240, LOC104114284, LOC104105962, LOC104118932, LOC104120760, LOC104094792, LOC104094536, LOC104088317, LOC104102736, LOC104119985,
LOC104092783, LOC104088485, LOC104090701, LOC104097035, LOC104121623, LOC104097118, LOC104086268, LOC104101045, LOC104106706, LOC104117902, LOC104121000, LOC104091641, LOC104114279, LOC104102728, LOC104097840, LOC104094730, LOC104107434, LOC104109841, LOC104093170, LOC104116815, LOC104086180, LOC104117916, LOC104104584, LOC104109262, LOC104097034,
LOC104095405, LOC104106837, LOC104106172, LOC104101385, LOC104109561, LOC104103594, LOC104088559, LOC104110362, LOC104121643, LOC104103037, LOC104090722, LOC104095425, LOC104120565, LOC104091628, LOC104103578, LOC104092644, LOC104100164, LOC104105429, LOC104101093, LOC104116163, LOC104097156, LOC104088930, LOC104113133, LOC104118017, LOC104092468,
LOC104103436, LOC104091427, LOC104120995, LOC104116834, LOC104113601, LOC104111732, LOC104099152, LOC104118374, LOC104102419, LOC104108092, LOC104091011, LOC104103737, LOC104108644, LOC104111751, LOC104116727, LOC104120390, LOC104097298, LOC104100474, LOC104105575, LOC104111870, LOC104114815, LOC104096643, LOC104090003, LOC104101890, LOC104119847,
LOC104101971, LOC104110554, LOC104099298, LOC104105525, LOC104097120, LOC104108328, LOC104097161, LOC104117598, LOC104107699, LOC104110373, LOC104108643, LOC104118062, LOC104111072, LOC104091457, LOC104095147, LOC104117434, LOC104119420, LOC104103797, LOC104085868, LOC104098036, LOC104089844, LOC104086438, LOC104090684, LOC104110350, LOC104115713,
LOC104117347, LOC104097238, LOC104106822, LOC104101983, LOC104090221, LOC104087367, LOC104094387, LOC104093050, LOC104102072, LOC104086895, LOC104105148, LOC104112242, LOC104109875, LOC104096034, LOC104118084, LOC104104096, LOC104096169, LOC104092244, LOC104090190, LOC104100390, LOC104089192, LOC104086814, LOC104086606, LOC104093002, LOC104120884,
LOC104116591, LOC104115335, LOC104094658, LOC104099971, LOC104108910, LOC104089494, LOC104087500, LOC104120693, LOC104086526, LOC104106537, LOC104100115, LOC104115834, LOC104099548, LOC104102585, LOC104110131, LOC104086739, LOC104108749, LOC104093380, LOC104086084, LOC104107453, LOC104101671, LOC104118250, LOC104094443, LOC104085041, LOC104109112,
LOC104116832, LOC104100915, LOC104108074, LOC104112629, TRNAA-UGC, LOC104098092, LOC104098079, LOC104110694, LOC104100936, LOC104092753, LOC104105250, LOC104114538, LOC104094935, LOC104119017, LOC104112863, LOC104092754, LOC104099135, LOC104098694, LOC104121484, LOC104090576, LOC104106661, LOC104117592, LOC104088518, LOC104117633, LOC104093856,
LOC104114473, LOC104110279, LOC104118815, LOC104096551, LOC104115217, LOC104116479, LOC104109585, LOC104092946, LOC104093594, LOC104099973, LOC104085593, LOC104114370, LOC104101792, LOC104119807, LOC104097299, LOC104105859, LOC104103826, LOC104105709, LOC104100707, LOC104116437, LOC104113736, LOC104113847, LOC104115441, LOC104107420, LOC104086175,
LOC104118707, LOC104096366, LOC104101406, LOC104112523, LOC104105326, LOC104115498, LOC104094183, LOC104111830, LOC104087684, LOC104114296, LOC104107137, LOC104092494, LOC104087538, LOC104114379, LOC104092091, LOC104117959, LOC104087336
